Organism: Arabidopsis lyrata
Source: PlantRegMap
Method: promoter scan with the factor's binding motif, no further support

Genes with the motif in their promoter (2069):
890445, 488480, 484186, 917565, 937091, 905059, 926279, 891933, 944165, 359756, 949064, 910662, 478055, 480339, 932931, 932747, 900387, 338633, 311681, 941553, 480077, 947261, 478516, 332873, 936004,
951049, 329048, 338077, 951916, 487887, 474271, 932524, 496249, 337498, 352427, 924708, 893609, 496128, 892759, 337911, 927949, 483695, 353278, 479958, 478100, 351449, 932998, 948527, 920224, 950402,
470704, 892895, 323700, 478629, 944439, 931006, 889838, 932329, 930924, 950230, 897634, 930764, 942151, 890697, 923317, 898853, 486216, 471687, 488501, 492471, 359313, 952585, 933501, 486463, 338567,
938705, 347008, 472690, 470259, 890387, 918756, 474138, 894755, 951157, 927953, 942704, 497263, 891841, 323005, 921398, 948195, 891274, 929066, 917410, 888976, 332756, 939353, 922942, 891237, 489028,
921354, 934323, 919385, 486909, 944521, 934220, 484002, 478019, 938506, 489787, 938990, 933996, 923962, 925980, 933722, 943213, 942904, 314605, 908653, 891370, 942694, 489493, 472587, 494667, 491780,
495057, 948631, 342398, 479281, 891336, 359639, 484305, 492863, 923116, 936798, 932458, 946451, 903709, 477298, 947245, 930961, 923386, 349529, 946686, 943283, 906028, 324953, 472892, 337885, 484885,
906696, 478211, 350029, 473850, 907771, 481877, 492503, 340491, 496620, 921786, 321332, 934913, 927413, 951681, 940090, 921121, 902360, 314546, 950163, 932927, 475455, 480853, 493410, 901967, 908965,
896890, 476884, 331457, 348673, 937809, 935495, 922573, 928256, 949594, 485145, 476128, 489822, 334324, 489817, 495120, 913909, 939503, 357626, 475318, 487980, 888131, 921676, 946475, 489131, 936492,
900250, 318717, 917300, 942728, 482682, 908145, 317277, 931039, 328661, 952326, 952076, 939103, 921729, 481450, 944802, 354767, 486551, 910099, 490593, 929045, 891461, 951075, 476197, 471555, 473645,
943625, 894928, 938060, 944635, 491116, 472513, 492232, 887404, 913498, 948014, 896721, 950963, 353023, 485693, 891996, 948992, 483276, 331550, 951712, 491623, 470202, 329352, 328776, 495052, 898355,
923366, 493672, 887923, 929442, 336806, 947377, 492693, 908477, 923150, 490697, 914863, 344210, 328551, 345055, 487274, 493944, 488728, 891076, 478305, 478708, 492240, 921272, 931419, 932568, 476938,
905989, 339747, 951102, 905724, 931606, 936481, 478815, 479052, 887716, 315689, 941687, 941404, 333309, 330877, 947861, 492521, 916294, 922408, 931582, 493412, 948877, 952606, 472917, 937723, 929976,
950384, 939966, 935057, 487332, 481988, 918657, 488635, 475088, 325212, 490858, 919223, 485477, 948566, 485583, 482633, 342623, 485127, 496480, 480432, 489332, 336820, 944646, 897248, 347512, 935868,
926293, 316805, 949655, 919830, 495211, 477353, 944727, 945082, 333053, 931066, 485009, 929257, 922318, 490642, 931052, 944140, 890869, 475803, 337685, 321778, 888335, 920607, 481556, 325654, 939970,
330947, 348800, 915612, 476515, 493316, 494806, 937575, 475086, 324510, 912989, 486864, 492411, 488211, 915082, 497408, 355262, 950324, 920276, 476312, 925067, 476923, 478259, 473787, 356893, 905096,
485602, 488606, 490073, 474546, 950537, 930677, 943245, 933133, 924663, 314380, 488242, 470466, 936256, 944631, 476728, 913908, 352092, 896918, 948213, 488575, 923021, 923612, 328051, 915038, 340541,
335341, 947222, 949921, 946986, 946577, 491666, 492664, 929694, 908255, 948509, 951082, 491720, 472002, 949566, 320744, 946604, 936852, 317222, 491020, 907781, 895999, 483908, 935986, 311800, 476859,
895016, 899782, 331439, 931631, 350938, 326242, 905521, 895473, 941190, 488196, 470774, 941984, 951308, 491441, 354569, 906155, 939352, 908011, 941351, 484149, 484262, 943830, 922237, 922952, 355259,
927491, 923726, 941522, 490058, 342752, 912263, 483934, 950397, 907155, 940175, 320206, 947291, 891930, 925196, 470314, 926207, 477923, 356397, 952180, 923688, 489762, 948148, 939607, 932920, 931357,
930322, 494475, 895321, 891366, 472220, 923776, 316160, 920018, 480572, 472576, 483352, 930119, 938411, 492685, 941329, 916127, 927566, 470535, 486580, 487349, 480684, 332990, 894833, 938193, 940076,
471042, 947076, 480093, 471958, 471231, 332577, 923365, 344308, 888801, 314877, 896755, 312133, 923557, 936785, 951828, 493127, 345035, 474911, 952048, 947367, 892294, 480634, 891600, 495317, 478212,
902574, 493438, 948085, 905065, 483117, 938442, 901220, 905531, 949598, 487256, 950989, 313993, 944520, 474193, 934049, 946631, 887597, 487923, 313917, 497545, 930149, 349774, 944141, 471960, 913604,
328525, 923825, 478826, 333566, 342844, 926183, 923752, 357025, 491792, 347431, 338073, 949996, 913483, 477069, 479998, 945706, 339406, 949999, 924340, 474562, 495669, 490588, 475826, 485412, 348075,
495968, 941983, 470522, 321945, 481294, 487721, 929506, 489783, 947553, 932859, 911832, 338769, 912019, 489724, 943718, 887971, 921284, 495114, 472436, 899663, 497150, 319567, 486830, 339748, 934018,
344110, 485670, 943163, 485385, 497080, 924583, 948265, 496790, 470196, 328078, 334363, 358770, 938680, 470357, 494572, 952001, 887774, 916639, 944722, 913634, 481413, 477318, 951890, 342718, 929564,
949517, 336206, 947722, 928910, 930310, 947205, 359114, 923881, 477952, 353102, 487170, 925007, 935688, 892214, 476812, 901060, 945414, 472658, 912807, 935150, 950348, 923596, 493822, 887679, 491124,
482996, 929883, 948744, 888614, 907637, 897457, 933138, 900119, 932036, 344663, 342721, 929444, 318682, 951404, 494332, 347077, 930040, 914843, 486213, 471010, 944914, 920406, 496412, 338388, 494823,
318745, 942407, 952200, 935257, 476701, 494426, 895318, 489050, 340662, 947110, 926990, 325146, 347965, 900580, 949931, 896524, 936786, 918140, 910031, 929630, 494821, 947277, 936022, 343256, 926155,
497236, 344086, 914269, 472406, 931964, 481547, 479810, 913932, 474774, 319176, 475327, 943584, 351375, 931756, 917590, 902591, 479691, 917747, 318699, 921362, 915087, 950859, 890715, 921747, 472808,
323833, 918819, 492840, 353562, 485781, 920210, 930762, 916250, 473996, 322499, 476179, 330218, 931375, 904144, 473259, 927036, 331706, 926663, 896158, 316389, 355832, 471977, 939281, 926802, 938432,
922337, 952082, 928630, 929176, 490643, 482130, 937729, 894393, 922640, 918088, 951117, 901607, 495012, 902344, 314261, 474402, 934878, 482761, 494165, 471475, 891028, 341959, 929631, 941320, 320761,
928292, 933002, 348537, 490543, 481396, 901651, 949917, 489157, 495668, 893002, 931863, 470891, 949075, 351887, 942130, 472055, 332733, 472150, 920833, 936277, 491985, 475115, 335233, 897115, 941802,
474123, 935977, 472912, 323079, 359263, 333044, 945138, 472432, 479594, 908129, 950645, 474084, 944964, 945872, 896547, 910977, 487801, 479168, 474507, 475908, 938635, 324578, 471841, 913423, 905670,
494579, 950547, 928240, 477903, 947918, 475707, 951922, 930062, 891390, 952201, 934932, 486769, 476723, 933654, 477491, 930671, 907839, 493828, 349401, 488489, 479362, 945960, 944519, 907470, 913598,
944744, 940570, 951425, 356885, 472490, 489304, 897023, 926612, 904239, 915745, 913534, 906790, 487167, 948499, 480108, 323672, 483530, 324508, 887565, 919726, 479266, 905056, 478970, 312054, 903388,
340294, 496221, 931239, 496290, 359010, 919704, 942841, 495306, 928156, 931525, 334438, 497246, 912506, 930258, 334901, 935058, 484088, 918311, 489055, 952086, 930035, 941400, 333392, 494438, 948071,
937778, 478610, 474545, 489755, 485968, 921778, 940574, 479641, 488028, 924476, 922741, 943991, 928862, 915876, 495988, 472236, 471968, 316331, 905526, 350146, 471894, 485372, 910883, 949648, 894397,
949560, 339915, 314657, 475721, 478824, 929328, 914056, 925128, 916259, 951637, 900464, 339433, 348528, 893830, 323168, 927139, 950741, 483497, 488135, 351886, 327396, 935096, 907276, 950538, 919413,
923394, 925192, 470049, 487481, 946091, 313369, 913131, 485314, 894757, 493908, 949043, 485509, 916527, 483863, 926950, 925145, 932706, 887851, 919615, 488304, 941313, 922509, 923017, 474241, 340237,
940275, 906549, 925429, 932541, 899199, 931341, 358227, 925780, 489488, 484006, 896727, 313471, 312565, 952385, 472173, 913407, 317726, 943674, 311459, 941373, 951548, 475499, 488819, 944383, 930294,
924047, 476277, 900138, 357624, 482864, 474725, 896724, 897584, 930422, 939543, 952513, 492609, 920643, 347425, 324433, 486907, 492019, 314878, 323710, 927078, 359646, 893447, 474268, 338603, 936911,
947290, 471306, 343774, 950719, 485609, 929772, 930748, 910790, 942103, 908213, 937932, 921459, 496047, 345494, 909351, 495877, 346572, 912905, 943172, 492722, 923876, 325494, 342719, 895426, 906919,
484328, 927052, 888825, 935864, 929218, 939679, 931939, 907487, 932660, 480636, 471300, 492815, 938727, 479938, 952629, 478449, 887959, 916042, 474829, 924478, 472549, 492692, 923779, 931400, 322272,
475495, 922295, 894292, 926462, 933450, 887889, 933503, 902937, 907764, 890236, 925764, 950541, 479971, 945237, 312599, 473486, 497302, 904106, 479193, 919466, 936985, 940337, 890398, 940367, 894491,
915342, 926073, 358356, 485811, 481495, 322019, 476307, 472990, 920218, 356399, 482334, 942204, 937750, 477351, 936762, 906318, 938922, 486638, 952596, 947322, 470362, 328615, 928366, 923090, 927697,
476649, 936805, 494333, 919381, 933590, 472098, 484955, 493487, 909279, 491082, 952442, 470736, 903320, 936294, 905920, 918087, 483869, 920544, 950433, 903959, 923704, 928432, 931826, 472771, 497341,
329320, 941021, 319438, 905565, 493002, 918487, 932913, 905006, 927178, 930790, 349579, 944125, 916072, 908566, 938107, 480348, 930229, 326521, 896310, 497533, 894641, 947098, 491167, 921530, 321477,
486581, 942959, 492113, 483418, 490205, 940380, 905365, 910982, 940072, 482498, 911743, 891504, 937090, 892425, 951802, 892283, 358290, 952301, 939849, 487347, 933838, 311624, 921165, 343086, 935582,
921341, 893406, 323485, 900404, 333980, 478149, 906697, 929425, 357005, 895363, 943349, 924530, 491956, 488668, 944135, 470213, 951415, 930144, 921679, 492887, 479246, 906915, 485352, 932232, 947731,
490739, 928195, 895419, 494406, 937176, 329122, 951826, 921649, 473311, 899620, 483429, 475246, 911632, 935730, 925761, 937948, 477863, 950217, 325354, 887411, 479980, 950504, 493100, 329383, 900219,
894413, 341554, 353527, 478579, 901208, 326968, 473876, 912287, 496089, 907172, 489029, 943829, 950280, 485221, 915105, 478197, 913849, 324535, 916095, 887864, 948844, 939890, 939524, 951103, 944690,
935902, 922161, 915106, 470154, 932896, 933791, 942413, 355724, 936987, 487607, 900011, 487805, 951424, 927446, 492427, 474043, 475772, 492153, 945854, 932406, 488605, 331131, 952441, 322676, 903064,
929682, 483534, 949010, 952590, 952093, 931891, 942249, 350417, 912447, 486728, 923686, 938119, 894141, 924847, 497397, 923193, 335127, 947195, 913410, 926322, 931432, 938271, 944597, 936480, 484411,
311482, 486171, 939229, 922568, 921363, 322665, 493491, 908424, 948206, 494358, 950744, 495375, 930544, 897488, 919762, 922976, 915603, 945574, 927157, 910892, 481903, 947150, 894086, 352166, 887593,
479047, 470434, 948854, 312915, 472646, 334275, 897358, 921752, 485140, 952620, 916896, 355323, 922605, 926503, 942945, 487771, 479524, 476752, 314745, 327146, 479308, 895265, 485482, 940065, 887640,
355774, 897056, 474585, 930418, 948998, 921650, 494184, 932000, 488117, 488687, 933103, 925882, 927017, 351855, 496951, 937683, 894929, 472257, 951178, 338459, 905301, 945657, 890303, 946585, 945696,
916163, 900218, 948943, 905518, 477452, 917136, 494587, 336209, 478281, 911526, 890578, 897595, 952352, 934736, 899203, 942089, 943255, 316182, 349589, 944393, 897855, 923506, 470297, 931973, 948603,
947748, 489171, 485452, 926546, 486428, 486840, 936255, 345328, 485440, 896454, 942910, 472752, 481209, 921495, 925354, 488595, 925138, 477496, 944715, 344955, 323685, 480498, 357318, 948291, 480561,
481262, 933061, 922139, 924153, 945188, 928358, 951497, 322284, 902103, 951973, 933030, 950559, 915597, 894950, 947574, 346283, 887402, 483580, 895453, 329490, 332533, 330612, 926609, 905516, 471107,
311738, 482005, 910512, 942558, 478787, 476958, 909435, 492876, 486894, 490934, 927517, 916260, 471403, 891500, 927748, 900503, 474215, 343209, 906174, 917111, 936961, 930482, 339237, 355705, 318024,
493043, 941911, 945326, 934676, 341841, 923551, 481999, 479491, 949223, 952638, 346725, 906179, 480926, 350625, 897334, 896571, 905426, 486587, 935696, 484805, 482330, 899104, 934233, 933901, 924531,
919859, 945961, 478996, 476935, 923753, 927619, 939499, 939883, 312580, 486933, 919409, 332593, 347584, 941071, 895411, 915958, 322480, 324617, 926218, 486963, 918621, 495829, 947452, 342698, 922958,
928695, 494505, 910676, 483392, 902762, 358185, 944766, 926011, 896306, 932516, 916353, 495764, 483623, 324883, 906520, 901845, 334850, 947595, 335524, 944602, 942415, 921905, 356527, 914878, 483113,
930004, 911072, 357347, 317466, 905122, 474857, 497429, 942583, 472633, 358506, 476875, 947025, 328320, 356728, 319541, 490075, 927520, 475503, 488375, 925098, 322854, 898848, 492614, 495199, 355089,
899689, 323091, 482364, 479138, 899140, 476900, 495834, 482966, 916828, 489037, 923079, 926881, 896591, 472800, 334366, 480711, 315925, 481204, 924660, 938899, 474687, 483406, 478737, 925833, 347129,
477864, 471420, 328030, 903963, 481458, 945666, 345677, 473931, 942596, 488312, 496643, 938669, 894732, 496902, 943073, 481927, 939666, 933191, 482492, 312763, 897889, 930118, 915734, 474040, 312489,
926502, 919343, 939178, 934699, 491406, 930296, 900118, 934772, 939525, 342720, 920029, 488557, 951357, 947602, 934357, 922081, 933776, 927082, 343134, 322277, 889070, 949031, 952009, 487217, 497273,
323459, 470745, 894951, 912200, 471257, 938116, 321151, 479972, 944205, 919112, 479732, 349470, 903082, 950998, 354580, 938385, 479795, 482537, 471623, 902880, 943323, 952205, 928623, 922444, 952099,
888244, 930767, 918672, 473884, 491093, 949661, 942928, 921494, 909840, 932772, 481861, 314430, 480456, 474557, 930461, 932280, 473181, 892760, 482550, 922872, 887811, 474420, 473007, 480870, 927211,
471979, 897210, 952422, 947478, 932929, 486469, 486774, 344113, 913509, 897419, 342703, 907180, 950865, 358717, 936283, 927583, 479715, 895513, 928586, 906101, 493953, 483704, 924070, 312271, 322367,
333169, 486048, 922275, 354574, 939270, 340560, 951925, 921545, 496441, 925197, 941326, 926146, 481693, 474203, 935405, 924017, 910991, 941473, 946100, 936491, 479372, 952640, 479759, 920393, 925995,
482154, 496151, 895312, 920737, 900567, 486522, 936698, 935867, 927622, 485061, 951409, 483772, 887721, 326587, 913424, 923482, 317967, 935559, 478971, 496477, 359594, 942371, 917063, 908051, 488656,
916100, 913460, 937479, 497488, 472509, 914986, 497521, 921381, 919738, 495296, 473764, 488829, 936631, 905917, 925745, 480325, 945114, 934322, 326529, 485103, 939327, 950858, 496371, 931392, 932919,
483410, 923147, 359384, 916008, 482768, 333399, 932903, 942074, 936456, 941839, 914939, 337343, 904095, 318458, 887477, 930659, 947898, 340552, 918729, 921847, 938044, 492520, 916101, 473615, 888708,
490398, 922049, 930445, 921353, 923403, 472249, 356106, 470600, 477352, 488658, 483154, 478822, 894337, 338701, 347510, 922379, 930323, 948432, 492932, 946710, 336890, 473229, 910203, 347836, 496850,
901082, 925019, 887450, 494345, 930428, 484442, 483106, 897335, 906015, 476315, 942611, 922723, 483936, 320007, 317083, 318671, 474162, 935222, 943626, 939290, 903003, 337098, 931485, 932464, 936787,
925061, 946921, 497405, 489353, 492869, 942962, 891186, 908810, 908380, 496263, 470077, 322057, 479886, 940635, 350428, 319882, 484851, 329973, 490730, 918788, 314652, 483764, 915117, 349540, 487444,
899744, 897351, 920352, 481427, 936616, 349471, 926504, 935988, 915897, 932701, 322516, 484369, 345468, 894335, 475782, 489440, 893082, 952450, 490970, 478161, 471988, 342328, 486640, 947151, 343200,
948820, 473867, 945679, 893755, 919270, 481945, 487680, 314421, 323654, 902782, 480768, 929977, 889700, 905519, 473883, 350903, 929099, 324780, 894873, 900224, 483606, 896735, 493178, 474797, 899542,
906268, 915959, 484754, 476336, 319144, 490711, 324546, 905580, 490032, 488797, 946655, 950727, 923468, 952131, 480637, 493991, 478337, 928800, 935685, 477400, 909112, 493415, 471301, 496148, 900473,
482244, 470379, 947825, 897167, 889956, 915598, 933228, 481669, 318914, 481562, 470048, 935359, 936049, 325255, 470764, 943636, 931091, 894733, 489947, 494697, 933171, 485940, 319024, 893746, 478254,
896100, 485369, 342715, 912837, 939182, 919426, 949131, 335550, 492252, 896757, 474828, 473742, 946141, 887901, 897487, 929111, 331183, 483774, 490539, 493967, 333388, 950033, 921319, 354582, 470240,
489806, 337067, 471079, 920694, 481263, 919090, 344395, 890400, 932598, 346618, 934665, 941077, 930355, 895867, 947847, 474176, 920600, 478699, 477936

Regulon: 951352 targets
